# RNA biosynthesis > RNA polymerase II-dependent transcription > transcription initiation > TFIIh basal transcription factor complex > core module > component TFB2

Organism: Marchantia polymorpha
Source: MapMan bin assignment (MapMan store resource 538)

Genes assigned to this bin (1):
- mapoly0047s0044

Identifier: 15.3.3.5.1.5
Parent bin: RNA biosynthesis > RNA polymerase II-dependent transcription > transcription initiation > TFIIh basal transcription factor complex > core module
